# Valine, leucine and isoleucine degradation - Aromatoleum bremense
KEGG pathway abre00280
Organism: Aromatoleum bremense (Prokaryotes > Bacteria > Betaproteobacteria > Aromatoleum)
Derived from the reference map by orthology, which does not show that the pathway is active here.
Class: Metabolism > Amino acid metabolism

Leucine degradation, leucine => acetoacetate + acetyl-CoA (module M00036, complete in this genome)
1) L-Leucine <=> 4-Methyl-2-oxopentanoate. L-Leucine + 2-Oxoglutarate <=> 4-Methyl-2-oxopentanoate + L-Glutamate (R01090, EC 2.6.1.42). Catalysed by branched-chain amino acid aminotransferase: ilvE (pbN1_09450).
2) 4-Methyl-2-oxopentanoate + Enzyme N6-(lipoyl)lysine => [Dihydrolipoyllysine-residue (2-methylpropanoyl)transferase] S-(3-methylbutanoyl)dihydrolipoyllysine. 4-Methyl-2-oxopentanoate + Thiamin diphosphate <=> 3-Methyl-1-hydroxybutyl-ThPP + CO2 (R07601, EC 1.2.4.4). Catalysed by 2-oxoisovalerate dehydrogenase E1 component subunit alpha: pdhA1 (pbN1_14270); 2-oxoisovalerate dehydrogenase E1 component subunit beta: pdhB1 (pbN1_14280). Then: 3-Methyl-1-hydroxybutyl-ThPP + Enzyme N6-(lipoyl)lysine <=> [Dihydrolipoyllysine-residue (2-methylpropanoyl)transferase] S-(3-methylbutanoyl)dihydrolipoyllysine + Thiamin diphosphate (R07602, EC 1.2.4.4). Catalysed by 2-oxoisovalerate dehydrogenase E1 component subunit alpha: pdhA1; 2-oxoisovalerate dehydrogenase E1 component subunit beta: pdhB1.
3) [Dihydrolipoyllysine-residue (2-methylpropanoyl)transferase] S-(3-methylbutanoyl)dihydrolipoyllysine => 3-Methylbutanoyl-CoA + Enzyme N6-(dihydrolipoyl)lysine. 3-Methylbutanoyl-CoA + Enzyme N6-(dihydrolipoyl)lysine <=> CoA + [Dihydrolipoyllysine-residue (2-methylpropanoyl)transferase] S-(3-methylbutanoyl)dihydrolipoyllysine (R04097, EC 2.3.1.168). Catalysed by 2-oxoisovalerate dehydrogenase E2 component (dihydrolipoyl transacylase): pdhC1 (pbN1_14290).
4) Enzyme N6-(dihydrolipoyl)lysine => Enzyme N6-(lipoyl)lysine. Enzyme N6-(dihydrolipoyl)lysine + NAD+ <=> Enzyme N6-(lipoyl)lysine + NADH + H+ (R07618, EC 1.8.1.4). Catalysed by dihydrolipoyl dehydrogenase: lpdA1 (pbN1_31920), lpdA2 (pbN1_41010).
5) From the product of step 3: 3-Methylbutanoyl-CoA => 3-Methylcrotonyl-CoA. 3-Methylbutanoyl-CoA + FAD <=> 3-Methylcrotonyl-CoA + FADH2 (R04095, EC 1.3.8.4, 1.3.8.7). Catalysed by acyl-CoA dehydrogenase: pbN1_02520; isovaleryl-CoA dehydrogenase: pbN1_07900.
6) 3-Methylcrotonyl-CoA => 3-Methylglutaconyl-CoA. ATP + 3-Methylcrotonyl-CoA + HCO3- <=> ADP + Orthophosphate + 3-Methylglutaconyl-CoA (R04138, EC 6.4.1.4). Catalysed by 3-methylcrotonyl-CoA carboxylase alpha subunit: mccA (pbN1_07880); 3-methylcrotonyl-CoA carboxylase beta subunit: mccB (pbN1_07890).
7) 3-Methylglutaconyl-CoA <=> (S)-3-Hydroxy-3-methylglutaryl-CoA. (S)-3-Hydroxy-3-methylglutaryl-CoA <=> 3-Methylglutaconyl-CoA + H2O (R02085, EC 4.2.1.18). Catalysed by methylglutaconyl-CoA hydratase: pbN1_22190.
8) (S)-3-Hydroxy-3-methylglutaryl-CoA => Acetoacetate. (S)-3-Hydroxy-3-methylglutaryl-CoA <=> Acetyl-CoA + Acetoacetate (R01360, EC 4.1.3.4). Catalysed by hydroxymethylglutaryl-CoA lyase: pbN1_07860.

Propanoyl-CoA metabolism, propanoyl-CoA => succinyl-CoA (module M00741, partly present)
1) Propanoyl-CoA => (S)-Methylmalonyl-CoA. ATP + Propanoyl-CoA + HCO3- <=> ADP + Orthophosphate + (S)-Methylmalonyl-CoA (R01859, EC 6.4.1.3). Catalysed by propionyl-CoA carboxylase alpha subunit: pccA (pbN1_22900); propionyl-CoA carboxylase beta subunit: pccB (pbN1_22880).
2) (S)-Methylmalonyl-CoA <=> (R)-Methylmalonyl-CoA. Reaction R02765. No gene is listed for this step.
3) (R)-Methylmalonyl-CoA <=> Succinyl-CoA (R00833, EC 5.4.99.2). Catalysed by methylmalonyl-CoA mutase: mutB (pbN1_22860); methylmalonyl-CoA mutase, N-terminal domain: pbN1_13120; methylmalonyl-CoA mutase, C-terminal domain: pbN1_13110.

Further reactions
3-Methyl-2-oxobutanoic acid + Thiamin diphosphate => 2-Methyl-1-hydroxypropyl-ThPP. 3-Methyl-2-oxobutanoic acid + Thiamin diphosphate <=> 2-Methyl-1-hydroxypropyl-ThPP + CO2 (R07599, EC 1.2.4.4). Catalysed by 2-oxoisovalerate dehydrogenase E1 component subunit alpha: pdhA1; 2-oxoisovalerate dehydrogenase E1 component subunit beta: pdhB1.
2-Methyl-1-hydroxypropyl-ThPP + Enzyme N6-(lipoyl)lysine <=> [Dihydrolipoyllysine-residue (2-methylpropanoyl)transferase] S-(2-methylpropanoyl)dihydrolipoyllysine + Thiamin diphosphate (R07600, EC 1.2.4.4). Catalysed by 2-oxoisovalerate dehydrogenase E1 component subunit alpha: pdhA1; 2-oxoisovalerate dehydrogenase E1 component subunit beta: pdhB1.
(S)-3-Methyl-2-oxopentanoic acid + Thiamin diphosphate => 2-Methyl-1-hydroxybutyl-ThPP. (S)-3-Methyl-2-oxopentanoic acid + Thiamin diphosphate <=> 2-Methyl-1-hydroxybutyl-ThPP + CO2 (R07603, EC 1.2.4.4). Catalysed by 2-oxoisovalerate dehydrogenase E1 component subunit alpha: pdhA1; 2-oxoisovalerate dehydrogenase E1 component subunit beta: pdhB1.
Enzyme N6-(lipoyl)lysine + 2-Methyl-1-hydroxybutyl-ThPP => [Dihydrolipoyllysine-residue (2-methylpropanoyl)transferase] S-(2-methylbutanoyl)dihydrolipoyllysine + Thiamin diphosphate. 2-Methyl-1-hydroxybutyl-ThPP + Enzyme N6-(lipoyl)lysine <=> [Dihydrolipoyllysine-residue (2-methylpropanoyl)transferase] S-(2-methylbutanoyl)dihydrolipoyllysine + Thiamin diphosphate (R07604, EC 1.2.4.4). Catalysed by 2-oxoisovalerate dehydrogenase E1 component subunit alpha: pdhA1; 2-oxoisovalerate dehydrogenase E1 component subunit beta: pdhB1.
[Dihydrolipoyllysine-residue (2-methylpropanoyl)transferase] S-(2-methylbutanoyl)dihydrolipoyllysine => (S)-2-Methylbutanoyl-CoA + Enzyme N6-(dihydrolipoyl)lysine. (S)-2-Methylbutanoyl-CoA + Enzyme N6-(dihydrolipoyl)lysine <=> CoA + [Dihydrolipoyllysine-residue (2-methylpropanoyl)transferase] S-(2-methylbutanoyl)dihydrolipoyllysine (R03174, EC 2.3.1.168). Catalysed by 2-oxoisovalerate dehydrogenase E2 component (dihydrolipoyl transacylase): pdhC1.
(S)-2-Methylbutanoyl-CoA => 2-Methylbut-2-enoyl-CoA. (S)-2-Methylbutanoyl-CoA + Acceptor <=> 2-Methylbut-2-enoyl-CoA + Reduced acceptor (R03172, EC 1.3.8.1, 1.3.8.7). Catalysed by butyryl-CoA dehydrogenase: acdA1 (pbN1_22180); acyl-CoA dehydrogenase: pbN1_02520.
2-Methylbut-2-enoyl-CoA => (2S,3S)-3-Hydroxy-2-methylbutanoyl-CoA. (2S,3S)-3-Hydroxy-2-methylbutanoyl-CoA <=> 2-Methylbut-2-enoyl-CoA + H2O (R04204, EC 4.2.1.17). Catalysed by enoyl-CoA hydratase: pbN1_11350, paaF (pbN1_24920); 3-hydroxyacyl-CoA dehydrogenase / enoyl-CoA hydratase / 3-hydroxybutyryl-CoA epimerase: fadB2 (pbN1_15030).
(2S,3S)-3-Hydroxy-2-methylbutanoyl-CoA <=> 2-Methylacetoacetyl-CoA. (2S,3S)-3-Hydroxy-2-methylbutanoyl-CoA + NAD+ <=> 2-Methylacetoacetyl-CoA + NADH + H+ (R04203, EC 1.1.1.35). Catalysed by 3-hydroxyacyl-CoA dehydrogenase / enoyl-CoA hydratase / 3-hydroxybutyryl-CoA epimerase: fadB2.
2-Methylacetoacetyl-CoA => Propanoyl-CoA + Acetyl-CoA. Propanoyl-CoA + Acetyl-CoA <=> CoA + 2-Methylacetoacetyl-CoA (R00927, EC 2.3.1.16). Catalysed by acetyl-CoA acyltransferase: thlA1 (pbN1_02400), fadA1 (pbN1_14990).
Acetyl-CoA <=> Acetoacetyl-CoA. 2 Acetyl-CoA <=> CoA + Acetoacetyl-CoA (R00238, EC 2.3.1.16, 2.3.1.9). Catalysed by acetyl-CoA C-acetyltransferase: thlA1, pbN1_04080, thlA5 (pbN1_04640), fadA2 (pbN1_15040), pbN1_22170, thlA6 (pbN1_32790), pbN1_41990; acetyl-CoA acyltransferase: thlA1, fadA1.
[Dihydrolipoyllysine-residue (2-methylpropanoyl)transferase] S-(2-methylpropanoyl)dihydrolipoyllysine => 2-Methylpropanoyl-CoA + Enzyme N6-(dihydrolipoyl)lysine. 2-Methylpropanoyl-CoA + Enzyme N6-(dihydrolipoyl)lysine <=> CoA + [Dihydrolipoyllysine-residue (2-methylpropanoyl)transferase] S-(2-methylpropanoyl)dihydrolipoyllysine (R02662, EC 2.3.1.168). Catalysed by 2-oxoisovalerate dehydrogenase E2 component (dihydrolipoyl transacylase): pdhC1.
2-Methylpropanoyl-CoA => 2-Methylprop-2-enoyl-CoA. 2-Methylpropanoyl-CoA + Acceptor <=> 2-Methylprop-2-enoyl-CoA + Reduced acceptor (R02661, EC 1.3.8.1, 1.3.8.7). Catalysed by butyryl-CoA dehydrogenase: acdA1; acyl-CoA dehydrogenase: pbN1_02520.
2-Methylprop-2-enoyl-CoA => (S)-3-Hydroxyisobutyryl-CoA. 2-Methylprop-2-enoyl-CoA + H2O <=> (S)-3-Hydroxyisobutyryl-CoA (R04224, EC 4.2.1.17). Catalysed by enoyl-CoA hydratase: pbN1_11350, paaF; 3-hydroxyacyl-CoA dehydrogenase / enoyl-CoA hydratase / 3-hydroxybutyryl-CoA epimerase: fadB2.
(S)-Methylmalonate semialdehyde => Methylmalonate. (S)-Methylmalonate semialdehyde + NAD+ + H2O <=> Methylmalonate + NADH + H+ (R03869, EC 1.2.1.3). Catalysed by aldehyde dehydrogenase (NAD+): aldA1 (pbN1_02840), aldA4 (pbN1_08020).
3-Methylcrotonyl-CoA <=> 3-Hydroxyisovaleryl-CoA. 3-Hydroxyisovaleryl-CoA <=> 3-Methylcrotonyl-CoA + H2O (R04137, EC 4.2.1.17). Catalysed by enoyl-CoA hydratase: pbN1_11350, paaF; 3-hydroxyacyl-CoA dehydrogenase / enoyl-CoA hydratase / 3-hydroxybutyryl-CoA epimerase: fadB2.
Acetoacetate <=> Acetoacetyl-CoA. Succinyl-CoA + Acetoacetate <=> Succinate + Acetoacetyl-CoA (R00410, EC 2.8.3.5). Catalysed by 3-oxoacid CoA-transferase subunit A: scoA (pbN1_07500); 3-oxoacid CoA-transferase subunit B: scoB (pbN1_07490).
Acetoacetate => Acetoacetyl-CoA. ATP + Acetoacetate + CoA <=> AMP + Diphosphate + Acetoacetyl-CoA (R01357, EC 6.2.1.16). Catalysed by acetoacetyl-CoA synthetase: acsA1 (pbN1_07840).
L-Valine <=> 3-Methyl-2-oxobutanoic acid. L-Valine + 2-Oxoglutarate <=> 3-Methyl-2-oxobutanoic acid + L-Glutamate (R01214, EC 2.6.1.42). Catalysed by branched-chain amino acid aminotransferase: ilvE.
L-Isoleucine <=> (S)-3-Methyl-2-oxopentanoic acid. L-Isoleucine + 2-Oxoglutarate <=> (S)-3-Methyl-2-oxopentanoic acid + L-Glutamate (R02199, EC 2.6.1.42). Catalysed by branched-chain amino acid aminotransferase: ilvE.

Modules complete in this genome
Leucine degradation, leucine => acetoacetate + acetyl-CoA (M00036)
